Pathway: Pinene, camphor and geraniol degradation - Legionella israelensis
KEGG pathway lib00907
Organism: Legionella israelensis (Prokaryotes > Bacteria > other Gammaproteobacteria > Legionella)
Genes are placed on KEGG's reference pathway by orthology. The organism may not use every step.
Class: Metabolism > Metabolism of terpenoids and polyketides

Reactions
  3-Hydroxy-3-(4-methylpent-3-en-1-yl)glutaryl-CoA => 7-Methyl-3-oxo-6-octenoyl-CoA. 3-Hydroxy-3-(4-methylpent-3-en-1-yl)glutaryl-CoA <=> 7-Methyl-3-oxo-6-octenoyl-CoA + Acetate (R08090, EC 4.1.3.4). Catalysed by hydroxymethylglutaryl-CoA lyase: E4T55_02580.
  7-Methyl-3-oxo-6-octenoyl-CoA => 5-Methylhex-4-enoyl-CoA. 7-Methyl-3-oxo-6-octenoyl-CoA + CoA <=> 5-Methylhex-4-enoyl-CoA + Acetyl-CoA (R08091, EC 2.3.1.16). Catalysed by acetyl-CoA acyltransferase: E4T55_00010.
  (2E)-5-Methylhexa-2,4-dienoyl-CoA => 3-Hydroxy-5-methylhex-4-enoyl-CoA. (2E)-5-Methylhexa-2,4-dienoyl-CoA + H2O <=> 3-Hydroxy-5-methylhex-4-enoyl-CoA (R08093, EC 4.2.1.17). Catalysed by 3-hydroxyacyl-CoA dehydrogenase / enoyl-CoA hydratase / 3-hydroxybutyryl-CoA epimerase: E4T55_01675.
  3-Hydroxy-5-methylhex-4-enoyl-CoA => 5-Methyl-3-oxo-4-hexenoyl-CoA. 3-Hydroxy-5-methylhex-4-enoyl-CoA + NAD+ <=> 5-Methyl-3-oxo-4-hexenoyl-CoA + NADH + H+ (R08094, EC 1.1.1.35). Catalysed by 3-hydroxyacyl-CoA dehydrogenase / enoyl-CoA hydratase / 3-hydroxybutyryl-CoA epimerase: E4T55_01675.
  5-Methyl-3-oxo-4-hexenoyl-CoA => 3-Methylcrotonyl-CoA. 5-Methyl-3-oxo-4-hexenoyl-CoA + CoA <=> 3-Methylcrotonyl-CoA + Acetyl-CoA (R08095, EC 2.3.1.16). Catalysed by acetyl-CoA acyltransferase: E4T55_00010.
  cis-2-Methyl-5-isopropylhexa-2,5-dienoyl-CoA => 3-Hydroxy-2,6-dimethyl-5-methylene-heptanoyl-CoA. cis-2-Methyl-5-isopropylhexa-2,5-dienoyl-CoA + H2O <=> 3-Hydroxy-2,6-dimethyl-5-methylene-heptanoyl-CoA (R06411, EC 4.2.1.17). Catalysed by 3-hydroxyacyl-CoA dehydrogenase / enoyl-CoA hydratase / 3-hydroxybutyryl-CoA epimerase: E4T55_01675.
  trans-2-Methyl-5-isopropylhexa-2,5-dienoyl-CoA => 3-Hydroxy-2,6-dimethyl-5-methylene-heptanoyl-CoA. trans-2-Methyl-5-isopropylhexa-2,5-dienoyl-CoA + H2O <=> 3-Hydroxy-2,6-dimethyl-5-methylene-heptanoyl-CoA (R06412, EC 4.2.1.17). Catalysed by 3-hydroxyacyl-CoA dehydrogenase / enoyl-CoA hydratase / 3-hydroxybutyryl-CoA epimerase: E4T55_01675.
